Peptidoglycan biosynthesis in Hydrogenobaculum sp. Y04AAS1
Subsystem of KBase model GCF_000020785.1, a genome-scale metabolic model of Hydrogenobaculum sp. Y04AAS1. It holds 7 reactions and 4 genes.
The model file names no subsystems; reactions are grouped by the subsystem or pathway that their identifiers have in BiGG, VMH, KEGG or MetaCyc, so a group may be only a fragment of its pathway.

1. Undecaprenyl-diphosphate phosphohydrolase (rxn03901_c0), EC 3.6.1.27
   H2O + Bactoprenyl diphosphate → Phosphate + 2 H+ + Undecaprenylphosphate  (cytosol)
   Genes: HY04AAS1_RS02000

2. UDPMurAc(oyl-L-Ala-D-gamma-Glu-L-Lys-D-Ala-D-Ala):undecaprenyl-phosphate phospho-N-acetylmuramoyl-pentapeptide-transferase (rxn03903_c0), EC 2.7.8.13
   Undecaprenylphosphate + UDPMurAc(oyl-L-Ala-D-gamma-Glu-L-Lys-D-Ala-D-Ala) ⇌ UMP + MurAc(oyl-L-Ala-D-gamma-Glu-L-Lys-D-Ala-D-Ala)-diphospho- undecaprenol  (cytosol)
   Genes: HY04AAS1_RS05985

3. UDP-N-acetylmuramoyl-L-alanyl-gamma-D-glutamyl-meso-2,6-diaminopimeloyl-D-alanyl-D-alanine:undecaprenyl-phosphate phospho-N-acetylmuramoyl-pentapeptide-transferase (rxn03904_c0), EC 2.7.8.13
   Undecaprenylphosphate + UDP-N-acetylmuramoyl-L-alanyl-D-glutamyl-6-carboxy-L-lysyl-D-alanyl- D-alanine ⇌ UMP + Undecaprenyl-diphospho-N-acetylmuramoyl-L-alanyl-D-glutamyl-meso-2-6-diaminopimeloyl-D-alanyl-D-alanine  (cytosol)
   Genes: HY04AAS1_RS05985

4. UDP-N-acetyl-D-glucosamine:undecaprenyl-diphospho-N-acetylmuramoyl-L-alanyl-gamma-D-glutamyl-meso-2,6-diaminopimeloyl-D-alanyl-D-alanine 4-beta-N-acetylglucosaminlytransferase (rxn03408_c0), EC 2.4.1.227
   UDP-N-acetylglucosamine + Undecaprenyl-diphospho-N-acetylmuramoyl-L-alanyl-D-glutamyl-meso-2-6-diaminopimeloyl-D-alanyl-D-alanine ⇌ UDP + Undecaprenyl-diphospho-N-acetylmuramoyl--N-acetylglucosamine-L-ala-D-glu-meso-2-6-diaminopimeloyl-D-ala-D-ala  (cytosol)
   Genes: HY04AAS1_RS01100

5. Undecaprenyl-diphospho-N-acetylmuramoyl-(N-acetylglucosamine)- (rxn03409_c0), EC 6.3.1.2
   ATP + NH3 + Undecaprenyl-diphospho-N-acetylmuramoyl--N-acetylglucosamine-L-ala-D-glu-meso-2-6-diaminopimeloyl-D-ala-D-ala → ADP + Phosphate + H+ + Undecaprenyl-diphospho-N-acetylmuramoyl-(N-acetylglucosamine)-L-alanyl-D-glutaminyl-meso-2,6-diaminopimeloyl-D-alanyl-D-alanine  (cytosol)
   Genes: HY04AAS1_RS00675

6. UDP-N-acetyl-D-glucosamine:N-acetyl-alpha-D-muramyl(oyl-L-Ala-gamma-D-Glu-L-Lys-D-Ala-D-Ala)-diphosphoundecaprenol 4-beta-N-acetylglucosaminlytransferase (rxn03933_c0), EC 2.4.1.227
   UDP-N-acetylglucosamine + MurAc(oyl-L-Ala-D-gamma-Glu-L-Lys-D-Ala-D-Ala)-diphospho- undecaprenol ⇌ UDP + Undecaprenyl-diphospho-N-acetylmuramoyl-(N-acetylglucosamine)-L-alanyl-gamma-D-glutamyl-L-lysyl-D-alanyl-D-alanine  (cytosol)
   Genes: HY04AAS1_RS01100

7. Undecaprenyl-diphospho-N-acetylmuramoyl-(N-acetylglucosamine)-L-alanyl-gamma-D-glutamyl-L-lysyl-D-alanyl-D-alanine:ammonia ligase (ADP-forming) (rxn03407_c0), EC 6.3.5.-
   ATP + NH3 + Undecaprenyl-diphospho-N-acetylmuramoyl-(N-acetylglucosamine)-L-alanyl-gamma-D-glutamyl-L-lysyl-D-alanyl-D-alanine → ADP + Phosphate + H+ + Undecaprenyl-diphospho-N-acetylmuramoyl-(N-acetylglucosamine)-L-alanyl-D-isoglutaminyl-L-lysyl-D-alanyl-D-alanine  (cytosol)
   Genes: HY04AAS1_RS00675

Genes: HY04AAS1_RS01100, HY04AAS1_RS05985, HY04AAS1_RS00675, HY04AAS1_RS02000